Escherichia marmotae W49-2
==========================

Carbohydrate-active enzymes of this genome, by CAZy family (locus or protein name [GenBank protein]).
Taxonomy ID: 1499973
Lineage: cellular organisms; Bacteria; Pseudomonadati; Pseudomonadota; Gammaproteobacteria; Enterobacterales; Enterobacteriaceae; Escherichia
Glycoside Hydrolases (GH) in 45 proteins; GlycosylTransferases (GT) in 46 proteins; Carbohydrate Esterases (CE) in 3 proteins; Carbohydrate-Binding Modules (CBM) in 8 proteins

GH1 (2): MNY74_03105 [UNH35515.1]; MNY74_19050 (BglA) [UNH33994.1]
GH2 (3): MNY74_10745 (UidA) [UNH36896.1]; MNY74_05720 [UNH35980.1]; MNY74_20890 (EbgA) [UNH34319.1]
GH3 (2): MNY74_09355 (NagZ) [UNH36643.1]; MNY74_15555 (BglX) [UNH33341.1]
GH4 (2): MNY74_10215 (CelF) [UNH36803.1]; MNY74_01725 (MelA) [UNH35273.1]
GH8 (1): MNY74_23135 (BcsZ) [UNH37295.1]
GH13 (3): MNY74_03190 (TreC) [UNH35530.1]; MNY74_23385 (MalS) [UNH34782.1]; MNY74_14135 (AmyA) [UNH33088.1]
GH19 (1): MNY74_02025 [UNH35327.1]
GH23 (4): MNY74_03725 (SltY) [UNH35622.1]; MNY74_19385 (MltC) [UNH37261.1]; MNY74_17380 (MltF) [UNH33687.1]; MNY74_13080 (EmtA) [UNH32899.1]
GH23+CBM50+CBM50 (1): MNY74_04825 (MltD) [UNH35818.1]
GH24 (1): MNY74_11740 (RrrD) [UNH37068.1]
GH25 (3): MNY74_11955 [UNH32691.1]; MNY74_11960 [UNH32692.1]; MNY74_15355 [UNH33302.1]
GH31 (1): MNY74_00220 (YicI) [UNH35002.1]
GH32 (1): MNY74_19855 [UNH34133.1]
GH37 (2): MNY74_23060 [UNH34724.1]; MNY74_13035 [UNH32890.1]
GH42 (1): MNY74_08075 [UNH36406.1]
GH63 (1): MNY74_20910 (YgjK) [UNH34323.1]
GH73 (2): MNY74_23380 [UNH34781.1]; MNY74_09230 (FlgJ) [UNH36620.1]
GH77 (1): MNY74_22480 (MalQ) [UNH34614.1]
GH102 (1): MNY74_18680 (MltA) [UNH33925.1]
GH103 (1): MNY74_18165 (MltB) [UNH33827.1]
GH104 (1): MNY74_14430 [UNH33139.1]
GH186 (2): MNY74_09075 (MdoG) [UNH37173.1]; MNY74_11455 (OpgD) [UNH37018.1]
GHnc (5): MNY74_02270 [UNH35366.1]; MNY74_25160 [UNH37448.1]; MNY74_25265 [UNH37489.1]; MNY74_19650 [UNH34105.1]; MNY74_09305 (YceG) [UNH36635.1]
GT2 (9): MNY74_15055 [UNH37232.1]; MNY74_09080 (MdoH) [UNH36591.1]; MNY74_23145 (BcsA) [UNH34740.1]; MNY74_05805 [UNH35995.1]; MNY74_08465 (BcsA) [UNH36479.1]; MNY74_00415 (WaaH) [UNH35040.1]; MNY74_15175 (WcaE) [UNH33269.1]; MNY74_15195 (WcaA) [UNH33273.1]; MNY74_16150 (ArnC) [UNH33454.1]
GT2+GT25 (1): MNY74_05195 [UNH35880.1]
GT4 (8): MNY74_00355 (WaaB) [UNH35028.1]; MNY74_00380 [UNH35033.1]; MNY74_00340 (RfaG) [UNH35025.1]; MNY74_15150 (WcaI) [UNH33265.1]; MNY74_15185 (WcaC) [UNH33271.1]; MNY74_15120 (WcaL) [UNH33259.1]; MNY74_15050 [UNH33248.1]; MNY74_15070 [UNH33250.1]
GT5 (1): MNY74_22585 (GlgA) [UNH34634.1]
GT8 (2): MNY74_00360 (WaaO) [UNH35029.1]; MNY74_00365 (RfaJ) [UNH35030.1]
GT9 (3): MNY74_00395 (RfaF) [UNH35036.1]; MNY74_00335 (RfaQ) [UNH35024.1]; MNY74_00390 (RfaC) [UNH35035.1]
GT19 (1): MNY74_04675 (LpxB) [UNH35795.1]
GT20 (1): MNY74_13695 (OtsA) [UNH33008.1]
GT26 (1): MNY74_24020 (RffM) [UNH34892.1]
GT28 (1): MNY74_04195 (MurG) [UNH35706.1]
GT30 (1): MNY74_00330 (WaaA) [UNH35023.1]
GT35 (2): MNY74_22485 (MalP) [UNH34615.1]; MNY74_22580 (GlgP) [UNH34633.1]
GT51 (3): MNY74_04500 (MrcB) [UNH35764.1]; MNY74_22360 (MrcA) [UNH34590.1]; MNY74_17215 (PbpC) [UNH33654.1]
GT56 (1): MNY74_24030 (RffT) [UNH34894.1]
GT73 (1): MNY74_00375 (WaaZ) [UNH35032.1]
GT83 (1): MNY74_16165 (ArnT) [UNH33457.1]
GT107+GT107 (2): MNY74_20295 [UNH34206.1]; MNY74_20275 [UNH34203.1]
GT112 (1): MNY74_17010 [UNH33615.1]
GT119 (2): MNY74_04190 (FtsW) [UNH37133.1]; MNY74_06990 (MrdB) [UNH36220.1]
GT120 (1): MNY74_24025 (WzyE) [UNH34893.1]
GT121 (1): MNY74_00385 (RfaL) [UNH35034.1]
GTnc (1): MNY74_06665 (NrfB) [UNH36161.1]
CE8 (1): MNY74_07695 [UNH36338.1]
CE9 (1): MNY74_07180 (NagA) [UNH36248.1]
CE11 (1): MNY74_04225 (LpxC) [UNH35712.1]
CBM34+GH13 (1): MNY74_05975 (MalZ) [UNH36029.1]
CBM48+GH13 (2): MNY74_22595 (GlgX) [UNH34636.1]; MNY74_22600 (GlgB) [UNH34637.1]
CBM50 (4): MNY74_09650 (MepM) [UNH36696.1]; MNY74_18870 [UNH33960.1]; MNY74_17970 (KbP) [UNH33793.1]; MNY74_18380 (NlpD) [UNH33867.1]